L-leucine biosynthesis in Altericroceibacterium endophyticum

Class: Amino-acid biosynthesis. Proteins placed by automatic annotation (unreviewed entries).

Sub-pathway: L-leucine from 3-methyl-2-oxobutanoate
Step 1 of 4: 2-isopropylmalate synthase (EC 2.3.3.13). Genes: leuA (GRI91_02525, A0A6I4T0Z8)
  3-methyl-2-oxobutanoate + acetyl-CoA + H2O = (2S)-2-isopropylmalate + CoA + H(+) [RHEA:21524]
Step 2 of 4: 3-isopropylmalate dehydratase (EC 4.2.1.33). Genes: leuD (GRI91_11150, A0A6I4T4Z1), leuC (GRI91_11135, A0A6I4T873)
  (2R,3S)-3-isopropylmalate = (2S)-2-isopropylmalate [RHEA:32287]
Step 3 of 4: 3-isopropylmalate dehydrogenase (EC 1.1.1.85). Genes: leuB (GRI91_10245, A0A6I4T8Q3)
  (2R,3S)-3-isopropylmalate + NAD(+) = 4-methyl-2-oxopentanoate + CO2 + NADH [RHEA:32271]
Step 4 of 4: branched-chain-amino-acid transaminase (EC 2.6.1.42). Genes: GRI91_10290 (A0A6I4T4C7)
  L-isoleucine + 2-oxoglutarate = (S)-3-methyl-2-oxopentanoate + L-glutamate [RHEA:24801]
  L-valine + 2-oxoglutarate = 3-methyl-2-oxobutanoate + L-glutamate [RHEA:24813]
  L-leucine + 2-oxoglutarate = 4-methyl-2-oxopentanoate + L-glutamate [RHEA:18321]
